Pyridoxine 5'-phosphate biosynthesis in Xenorhabdus ishibashii

Class: Cofactor biosynthesis. Proteins placed by automatic annotation (unreviewed entries).

Sub-pathway: pyridoxine 5'-phosphate from D-erythrose 4-phosphate
Step 1 of 5: erythrose-4-phosphate dehydrogenase (EC 1.2.1.72). Genes: epd (Xish_00684, A0A2D0KDQ6)
  D-erythrose 4-phosphate + NAD(+) + H2O = 4-phospho-D-erythronate + NADH + 2 H(+) [RHEA:12056]
Step 3 of 5: phosphoserine transaminase (EC 2.6.1.52). Genes: serC (Xish_00434, A0A2D0KD04)
  4-(phosphooxy)-L-threonine + 2-oxoglutarate = (R)-3-hydroxy-2-oxo-4-phosphooxybutanoate + L-glutamate [RHEA:16573]
  O-phospho-L-serine + 2-oxoglutarate = 3-phosphooxypyruvate + L-glutamate [RHEA:14329]
Step 4 of 5: 4-hydroxythreonine-4-phosphate dehydrogenase (EC 1.1.1.262). Genes: pdxA (Xish_01123, A0A2D0KEU2)
  4-(phosphooxy)-L-threonine + NAD(+) = 3-amino-2-oxopropyl phosphate + CO2 + NADH [RHEA:32275]
Step 5 of 5: pyridoxine 5'-phosphate synthase (EC 2.6.99.2). Genes: pdxJ (Xish_02434, A0A2D0KII3)
  3-amino-2-oxopropyl phosphate + 1-deoxy-D-xylulose 5-phosphate = pyridoxine 5'-phosphate + phosphate + 2 H2O + H(+) [RHEA:15265]
